# Monobactam biosynthesis - Paenibacillus aurantius
KEGG pathway paun00261
Organism: Paenibacillus aurantius (Prokaryotes > Bacteria > Bacilli > Paenibacillus)
Derived from the reference map by orthology, which does not show that the pathway is active here.
Class: Metabolism > Biosynthesis of other secondary metabolites

Reactions
* L-Aspartate => 4-Phospho-L-aspartate. ATP + L-Aspartate <=> ADP + 4-Phospho-L-aspartate (R00480, EC 2.7.2.4). Catalysed by aspartate kinase: dapG (MJA45_12445), MJA45_17440.
* Sulfate => Adenylyl sulfate. ATP + Sulfate <=> Diphosphate + Adenylyl sulfate (R00529, EC 2.7.7.4). Catalysed by sulfate adenylyltransferase: sat (MJA45_01500).
* Pyruvate + L-Aspartate 4-semialdehyde => (2S,4S)-4-Hydroxy-2,3,4,5-tetrahydrodipicolinate. L-Aspartate 4-semialdehyde + Pyruvate <=> (2S,4S)-4-Hydroxy-2,3,4,5-tetrahydrodipicolinate + H2O (R10147, EC 4.3.3.7). Catalysed by 4-hydroxy-tetrahydrodipicolinate synthase: MJA45_04700, MJA45_09645, dapA (MJA45_12450), MJA45_13430, dapA (MJA45_13505), MJA45_14855, dapA (MJA45_14900).
* (2S,4S)-4-Hydroxy-2,3,4,5-tetrahydrodipicolinate => 2,3,4,5-Tetrahydrodipicolinate. 2,3,4,5-Tetrahydrodipicolinate + NAD+ + H2O <=> (2S,4S)-4-Hydroxy-2,3,4,5-tetrahydrodipicolinate + NADH + H+ (R04198, EC 1.17.1.8). Catalysed by 4-hydroxy-tetrahydrodipicolinate reductase: dapB (MJA45_16640).
* (2S,4S)-4-Hydroxy-2,3,4,5-tetrahydrodipicolinate => 2,3,4,5-Tetrahydrodipicolinate. 2,3,4,5-Tetrahydrodipicolinate + NADP+ + H2O <=> (2S,4S)-4-Hydroxy-2,3,4,5-tetrahydrodipicolinate + NADPH + H+ (R04199, EC 1.17.1.8). Catalysed by 4-hydroxy-tetrahydrodipicolinate reductase: dapB.

Other genes on the map
* MJA45_12440: aspartate-semialdehyde dehydrogenase [K00133; EC 1.2.1.11]
* asd (MJA45_24460): aspartate-semialdehyde dehydrogenase [K00133; EC 1.2.1.11]
